Organism: Sphingobacterium lactis. Proteins placed by automatic annotation (unreviewed entries).

Sub-pathway: 2-oxobutanoate from L-threonine
Step 1 of 1: threonine ammonia-lyase (EC 4.3.1.19). Genes: ilvA (SAMN05421877_108158, A0A1H6AKK2)
  L-threonine = 2-oxobutanoate + NH4(+) [RHEA:22108]

Sub-pathway: L-isoleucine from 2-oxobutanoate
Step 1 of 4: acetolactate synthase (EC 2.2.1.6). Genes: SAMN05421877_108166 (A0A1H6AI77), SAMN05421877_108167 (A0A1H6AJR4)
  2 pyruvate + H(+) = (2S)-2-acetolactate + CO2 [RHEA:25249]
Step 2 of 4: ketol-acid reductoisomerase (NADP(+)) (EC 1.1.1.86); ketol-acid reductoisomerase [NAD(P)(+)] (EC 1.1.1.383). Genes: ilvC (SAMN05421877_108164, A0A1H6AI98)
  (2R)-2,3-dihydroxy-3-methylbutanoate + NADP(+) = (2S)-2-acetolactate + NADPH + H(+) [RHEA:22068]
  (2R,3R)-2,3-dihydroxy-3-methylpentanoate + NADP(+) = (S)-2-ethyl-2-hydroxy-3-oxobutanoate + NADPH + H(+) [RHEA:13493]
Step 3 of 4: dihydroxy-acid dehydratase (EC 4.2.1.9). Genes: ilvD (SAMN05421877_108168, A0A1H6AL77)
  (2R)-2,3-dihydroxy-3-methylbutanoate = 3-methyl-2-oxobutanoate + H2O [RHEA:24809]
  (2R,3R)-2,3-dihydroxy-3-methylpentanoate = (S)-3-methyl-2-oxopentanoate + H2O [RHEA:27694]
Step 4 of 4: branched-chain-amino-acid transaminase (EC 2.6.1.42). Genes: SAMN05421877_101151 (A0A1H5S313), ilvE (SAMN05421877_108169, A0A1H6AJF3)
  L-leucine + 2-oxoglutarate = 4-methyl-2-oxopentanoate + L-glutamate [RHEA:18321]
  L-valine + 2-oxoglutarate = 3-methyl-2-oxobutanoate + L-glutamate [RHEA:24813]
  L-isoleucine + 2-oxoglutarate = (S)-3-methyl-2-oxopentanoate + L-glutamate [RHEA:24801]

Pathway: L-isoleucine biosynthesis (amino-acid biosynthesis) in Sphingobacterium lactis.
